# Dorso-ventral axis formation - Embiotoca jacksoni (black perch)
KEGG pathway eja04320
Organism: Embiotoca jacksoni (black perch) (Eukaryotes > Animals > Fishes > other Teleostei)
Genes are placed on KEGG's reference pathway by orthology. The organism may not use every step.
Class: Organismal Systems > Development and regeneration

## Interactions and regulation (reference wiring, genes placed by orthology)
egfra/138215429 [EGFR] activates grb2b.
sos2/138208866 [SOS] binds grb2b.
kras/138198127 [KRAS] binds grb2b.
kras/138198127 [KRAS] activates braf.
braf phosphorylates map2k1.
map2k1 phosphorylates mapk3/mapk1.
mapk3/mapk1 phosphorylates ets1.
mapk3/mapk1 inhibits etv7/etv6.

## Genes
piwil2 (138191804): aubergine [K02156]
piwil1 (138216003): aubergine [K02156]
fmn2a (138195241): formin 2 [K02184]
fmn2b (138209742): formin 2 [K02184]
138192037: Notch 1 [K02599]
notch1a (138210305): Notch 1 [K02599]
cpeb3 (138195626): cytoplasmic polyadenylation element-binding protein [K02602]
cpeb4b (138196223): cytoplasmic polyadenylation element-binding protein [K02602]
cpeb2 (138198946): cytoplasmic polyadenylation element-binding protein [K02602]
cpeb1b (138208062): cytoplasmic polyadenylation element-binding protein [K02602]
138211088: cytoplasmic polyadenylation element-binding protein [K02602]
ets1 (138197130): C-ets-1 [K02678]
sos2 (138204951): son of sevenless [K03099]
138208866: son of sevenless [K03099]
etv7 (138193356): ETS translocation variant 6/7 [K03211]
etv6 (138202535): ETS translocation variant 6/7 [K03211]
egfra (138203074): (RefSeq) epidermal growth factor receptor isoform X1 [K04361; EC 2.7.10.1]
138215429: melanoma receptor tyrosine-protein kinase-like [K04361; EC 2.7.10.1]
grb2b (138198187): growth factor receptor-bound protein 2 [K04364]
braf (138202424): (RefSeq) serine\/threonine-protein kinase B-raf isoform X1 [K04365; EC 2.7.11.1]
map2k1 (138205751): (RefSeq) dual specificity mitogen-activated protein kinase kinase 1 [K04368; EC 2.7.12.2]
mapk3 (138198379): mitogen-activated protein kinase 3 [K04371; EC 2.7.11.24]
mapk1 (138215742): mitogen-activated protein kinase 1 [K04371; EC 2.7.11.24]
138198127: GTPase KRas [K07827]
kras (138205776): GTPase KRas [K07827]
notch2 (138198691): Notch 2 [K20994]
notch3 (138197867): Notch 3 [K20995]
